Organism: Mus musculus (translated from human by orthology)
Evidence: text mining, prediction, high-throughput screens or automatic expansion of pathway diagrams; not curated as such by hand

Text-mined or predicted regulation:
- Transcription factors without a cited paper, each regulates transcription of [this gene product]: Cebpa, Ctcf, Fos, Hnf4a, Sox2, Stat1 [PAZAR, DoRothEA confidence D]
- Phosphorylation at Ser21 by Tp53 [Sparser; PMID 20562916]

Target: Dusp26
Identifier: Q9D700
Protein name: Dual specificity protein phosphatase 26